misc > cytochrome P450;misc
Chlamydomonas reinhardtii, MapMan bin assignment (MapMan 3, JGI v5.5)

Parent bin: "misc
Child terms with annotated genes: misc > cytochrome P450;misc > misc2;hormone metabolism (7); misc > cytochrome P450;misc > misc2 (5); misc > cytochrome P450;misc > misc2;secondary metabolism (2); misc > cytochrome P450;misc > misc2;C1-metabolism (1)

misc > cytochrome P450;misc > misc2;hormone metabolism (7):
CHLRE_07g340850v5, CHLRE_07g354400v5, CHLRE_08g384000v5, CHLRE_09g397734v5, CHLRE_10g427350v5, CHLRE_14g626400v5, CHLRE_16g648200v5

misc > cytochrome P450;misc > misc2 (5):
- CHLRE_01g003850v5 (uncharacterized protein)
- CHLRE_01g038500v5 (uncharacterized protein)
- CHLRE_03g161250v5 (uncharacterized protein)
- CHLRE_10g426750v5 (uncharacterized protein)
- CHLRE_11g467527v5 (uncharacterized protein)

misc > cytochrome P450;misc > misc2;secondary metabolism (2):
CHLRE_01g039350v5 CHLRE_16g683550v5

misc > cytochrome P450;misc > misc2;C1-metabolism (1):
CHLRE_01g054250v5
